5-phospho-alpha-D-ribose 1-diphosphate biosynthesis in Streptomyces taklimakanensis

Class: Metabolic intermediate biosynthesis. Proteins placed by automatic annotation (unreviewed entries).

Sub-pathway: 5-phospho-alpha-D-ribose 1-diphosphate from D-ribose 5-phosphate (route I)
Step 1 of 1: ribose-phosphate diphosphokinase (EC 2.7.6.1). Genes: prs (F0L17_09700, A0A6G2BAT5)
  D-ribose 5-phosphate + ATP = 5-phospho-alpha-D-ribose 1-diphosphate + AMP + H(+) [RHEA:15609]
